Organism: Carpinus fangiana
Source: MapMan bin assignment (PLAZA 5.0)

Components (8):
Cfa002680, Cfa004301, Cfa007300, Cfa010212, Cfa018524, Cfa019078, Cfa024194, Cfa026859

Assembly (2):
Cfa018696, Cfa025709

MapMan bin: Cellular respiration > tricarboxylic acid cycle > succinate dehydrogenase complex
Identifier: 2.3.6
Parent bin: Cellular respiration > tricarboxylic acid cycle
Child terms with annotated genes: Cellular respiration > tricarboxylic acid cycle > succinate dehydrogenase complex > components (8); Cellular respiration > tricarboxylic acid cycle > succinate dehydrogenase complex > assembly (2)
